FMN biosynthesis in Candidatus Thermokryptus mobilis

Class: Cofactor biosynthesis. Proteins placed by automatic annotation (unreviewed entries).

Sub-pathway: FMN from riboflavin (ATP route)
Step 1 of 1: riboflavin kinase (EC 2.7.1.26); FAD synthase (EC 2.7.7.2). Genes: JGI1_01190 (A0A0S4N305)
  riboflavin + ATP = FMN + ADP + H(+) [RHEA:14357]
  FMN + ATP + H(+) = FAD + diphosphate [RHEA:17237]
